UMP biosynthesis via salvage pathway in Copsychus sechellarum

Class: Pyrimidine metabolism. Proteins placed by automatic annotation (unreviewed entries).

Sub-pathway: UMP from uridine
Step 1 of 1: uridine/cytidine kinase (EC 2.7.1.48). Genes: Uckl1_0 (COPSEC_R02068, A0A851VHG7), Uck2 (COPSEC_R05388, A0A851VKQ2)
  uridine + ATP = UMP + ADP + H(+) [RHEA:16825]
  cytidine + ATP = CMP + ADP + H(+) [RHEA:24674]
Step 1 of 1: uridine/cytidine kinase (EC 2.7.1.48). Genes: Uck1 (COPSEC_R06100, A0A851VAE3), Uckl1_1 (COPSEC_R05088, A0A851VSQ7)
  cytidine + ATP = CMP + ADP + H(+) [RHEA:24674]
  uridine + ATP = UMP + ADP + H(+) [RHEA:16825]

Sub-pathway: uracil from uridine (phosphorylase route)
Step 1 of 1: uridine phosphorylase (EC 2.4.2.3); pyrimidine-nucleoside phosphorylase (EC 2.4.2.2). Genes: Upp1 (COPSEC_R00782, A0A851V9H4), Upp2 (COPSEC_R10522, A0A851VZD1)
  uridine + phosphate = alpha-D-ribose 1-phosphate + uracil [RHEA:24388]
